7,8-dihydroneopterin triphosphate biosynthesis in Botrimarina hoheduenensis

Class: Cofactor biosynthesis. Proteins placed by automatic annotation (unreviewed entries).

Sub-pathway: 7,8-dihydroneopterin triphosphate from GTP
Step 1 of 1: GTP cyclohydrolase I (EC 3.5.4.16). Genes: folE (Pla111_05560, A0A5C5WF92)
  GTP + H2O = 7,8-dihydroneopterin 3'-triphosphate + formate + H(+) [RHEA:17473]
